Vitamin B6 metabolism - Mesorhizobium mediterraneum
KEGG pathway mmei00750
Organism: Mesorhizobium mediterraneum (Prokaryotes > Bacteria > Alphaproteobacteria > Mesorhizobium)
The steps and any description are KEGG's general ones. This genome's genes are matched to them by orthology.
Class: Metabolism > Metabolism of cofactors and vitamins

Pyridoxal phosphate biosynthesis, erythrose-4P => pyridoxal-P (module M00124, partly present)
(1) D-Erythrose 4-phosphate <=> 4-Phospho-D-erythronate. Reaction R01825. No gene is listed for this step.
(2) 4-Phospho-D-erythronate <=> 2-Oxo-3-hydroxy-4-phosphobutanoate. Reaction R04210. No gene is listed for this step.
(3) 2-Oxo-3-hydroxy-4-phosphobutanoate <=> O-Phospho-4-hydroxy-L-threonine. O-Phospho-4-hydroxy-L-threonine + 2-Oxoglutarate <=> 2-Oxo-3-hydroxy-4-phosphobutanoate + L-Glutamate (R05085, EC 2.6.1.52). Catalysed by phosphoserine aminotransferase: LRP31_06160.
(4) O-Phospho-4-hydroxy-L-threonine => 2-Amino-3-oxo-4-phosphonooxybutyrate. O-Phospho-4-hydroxy-L-threonine + NAD+ <=> 2-Amino-3-oxo-4-phosphonooxybutyrate + NADH + H+ (R05681, EC 1.1.1.262). Catalysed by 4-hydroxythreonine-4-phosphate dehydrogenase: pdxA (LRP31_26045).
(5) 2-Amino-3-oxo-4-phosphonooxybutyrate => 3-Amino-2-oxopropyl phosphate. 2-Amino-3-oxo-4-phosphonooxybutyrate <=> 3-Amino-2-oxopropyl phosphate + CO2 (R07406, EC 1.1.1.262). Catalysed by 4-hydroxythreonine-4-phosphate dehydrogenase: pdxA.
(6) 3-Amino-2-oxopropyl phosphate => Pyridoxine phosphate. 3-Amino-2-oxopropyl phosphate + 1-Deoxy-D-xylulose 5-phosphate <=> Pyridoxine phosphate + Orthophosphate + 2 H2O (R05838, EC 2.6.99.2). Catalysed by pyridoxine 5-phosphate synthase: LRP31_17530.
(7) Pyridoxine phosphate => Pyridoxal phosphate. Pyridoxine phosphate + Oxygen <=> Hydrogen peroxide + Pyridoxal phosphate (R00278, EC 1.4.3.5). Catalysed by pyridoxamine 5'-phosphate oxidase: pdxH (LRP31_29265).

Further reactions
O-Phospho-4-hydroxy-L-threonine => 4-Hydroxy-L-threonine. O-Phospho-4-hydroxy-L-threonine + H2O <=> 4-Hydroxy-L-threonine + Orthophosphate (R05086, EC 4.2.3.1). Catalysed by threonine synthase: thrC (LRP31_28980).
Pyridoxine <=> Pyridoxal. Pyridoxine + NADP+ <=> Pyridoxal + NADPH + H+ (R01708, EC 1.1.1.65). Catalysed by pyridoxine 4-dehydrogenase: LRP31_23890.
Pyridoxal => Pyridoxal phosphate. ATP + Pyridoxal <=> ADP + Pyridoxal phosphate (R00174, EC 2.7.1.35). Catalysed by pyridoxine kinase: pdxY (LRP31_05310).
Pyridoxal <=> 4-Pyridoxolactone. Pyridoxal + NAD+ <=> 4-Pyridoxolactone + NADH + H+ (R01707, EC 1.1.1.107). Catalysed by pyridoxal 4-dehydrogenase: LRP31_23220.
4-Pyridoxolactone => 4-Pyridoxate. 4-Pyridoxolactone + H2O <=> 4-Pyridoxate (R02992, EC 3.1.1.27). Catalysed by 4-pyridoxolactonase: LRP31_23230.
4-Pyridoxate => 2-Methyl-3-hydroxy-5-formylpyridine-4-carboxylate. 4-Pyridoxate + Acceptor <=> 2-Methyl-3-hydroxy-5-formylpyridine-4-carboxylate + Reduced acceptor (R02993, EC 1.1.99.42). Catalysed by 4-pyridoxate dehydrogenase: LRP31_23305.
2-Methyl-3-hydroxy-5-formylpyridine-4-carboxylate => 3-Hydroxy-2-methylpyridine-4,5-dicarboxylate. 3-Hydroxy-2-methylpyridine-4,5-dicarboxylate + NADH + H+ <=> 2-Methyl-3-hydroxy-5-formylpyridine-4-carboxylate + H2O + NAD+ (R04524, EC 1.2.1.100). Catalysed by 5-formyl-3-hydroxy-2-methylpyridine 4-carboxylic acid 5-dehydrogenase: LRP31_23275.
Pyridoxine <=> Pyridoxal. Pyridoxine + Oxygen <=> Pyridoxal + Hydrogen peroxide (R01711, EC 1.1.3.12, 1.4.3.5). Catalysed by pyridoxamine 5'-phosphate oxidase: pdxH; pyridoxine 4-oxidase: LRP31_23315.
Pyridoxine => Pyridoxine phosphate. ATP + Pyridoxine <=> ADP + Pyridoxine phosphate (R01909, EC 2.7.1.35). Catalysed by pyridoxine kinase: pdxY.
Pyridoxamine phosphate => Pyridoxal phosphate. Pyridoxamine phosphate + H2O + Oxygen <=> Pyridoxal phosphate + Ammonia + Hydrogen peroxide (R00277, EC 1.4.3.5). Catalysed by pyridoxamine 5'-phosphate oxidase: pdxH.
Pyridoxamine <=> Pyridoxal. Pyridoxamine + H2O + Oxygen <=> Pyridoxal + Ammonia + Hydrogen peroxide (R01710, EC 1.4.3.5). Catalysed by pyridoxamine 5'-phosphate oxidase: pdxH.
Pyridoxamine <=> Pyridoxal. Pyridoxamine + Pyruvate <=> Pyridoxal + L-Alanine (R01712, EC 2.6.1.30). Catalysed by pyridoxamine---pyruvate transaminase: LRP31_23225.
Pyridoxamine => Pyridoxamine phosphate. ATP + Pyridoxamine <=> ADP + Pyridoxamine phosphate (R02493, EC 2.7.1.35). Catalysed by pyridoxine kinase: pdxY.
